Organism: Aurantimonas aggregata. Proteins placed by automatic annotation (unreviewed entries).

Other members. Genes: GTW51_20265 (A0A6L9MMS6)

Pathway: UDP-alpha-D-xylose biosynthesis (nucleotide-sugar biosynthesis) in Aurantimonas aggregata.
